CMP-3-deoxy-D-manno-octulosonate biosynthesis in Umboniibacter marinipuniceus

Class: Nucleotide-sugar biosynthesis. Proteins placed by automatic annotation (unreviewed entries).

Sub-pathway: CMP-3-deoxy-D-manno-octulosonate from 3-deoxy-D-manno-octulosonate and CTP
Step 1 of 1: 3-deoxy-manno-octulosonate cytidylyltransferase (EC 2.7.7.38). Genes: kdsB (DFR27_0971, A0A3M0A7X3)
  3-deoxy-alpha-D-manno-oct-2-ulosonate + CTP = CMP-3-deoxy-beta-D-manno-octulosonate + diphosphate [RHEA:23448]
